Organism: Vigna unguiculata

Inferred computationally, by protein orthology, from the curated rice pathway; names of forms and residue numbers follow that pathway's proteins.

Steps:

(1) Conversion of Glu-6P into Inositol-3P
Inputs: Glc6P
Outputs: I3P
Takes place in: cytosol
Enzyme or catalyst: Homologues of MIPS1, inositol-3-phosphate synthase activity (EC 5.5.1.4)
Where:
  Glc6P = D-glucopyranose 6-phosphate
  I3P = 1D-myo-inositol 3-phosphate
  Homologues of MIPS1 = any of Vigun01g235400.v1.2, Vigun03g073900.v1.2

Members (2): Vigun01g235400.v1.2, Vigun03g073900.v1.2

These steps make up the pathway: Myo-inositol biosynthesis
Plant Reactome R-VUN-1119378; GO: inositol biosynthetic process (GO:0006021)

Parent pathway: Secondary metabolism